External stimuli response > light > UV-A/blue light > phototropin-mediated photoperception > regulator kinase (BLUS)
Elaeis guineensis, MapMan bin assignment (PLAZA 5.0)

Identifier: 26.1.2.2.2
Parent bin: External stimuli response > light > UV-A/blue light > phototropin-mediated photoperception

Genes assigned to this bin (1):
- p5.00_sc00138_p0016
